Organism: Desulfovibrio ferrophilus. Proteins placed by automatic annotation (unreviewed entries).

Member: beta-ketoacyl-[acyl-carrier-protein] synthase III (EC 2.3.1.180). Genes: fabH (DFE_2217, A0A2Z6B0E4)
  malonyl-[ACP] + acetyl-CoA + H(+) = 3-oxobutanoyl-[ACP] + CO2 + CoA [RHEA:12080]
Member: 3-oxoacyl-[acyl-carrier-protein] reductase (EC 1.1.1.100). Genes: DFE_2218 (A0A2Z6B0E3)
  a (3R)-hydroxyacyl-[ACP] + NADP(+) = a 3-oxoacyl-[ACP] + NADPH + H(+) [RHEA:17397]
Member: beta-ketoacyl-[acyl-carrier-protein] synthase I (EC 2.3.1.41); beta-ketoacyl-[acyl-carrier-protein] synthase II (EC 2.3.1.179). Genes: DFE_2220 (A0A2Z6B0L9)
  a fatty acyl-[ACP] + malonyl-[ACP] + H(+) = a 3-oxoacyl-[ACP] + holo-[ACP] + CO2 [RHEA:22836]
  (9Z)-hexadecenoyl-[ACP] + malonyl-[ACP] + H(+) = 3-oxo-(11Z)-octadecenoyl-[ACP] + holo-[ACP] + CO2 [RHEA:55040]
Other members. Genes: acpP (DFE_2219, A0A2Z6B0G4)

Pathway: fatty acid biosynthesis (lipid metabolism) in Desulfovibrio ferrophilus.
